# bmpr1bb+acvr2ab
Organism: Danio rerio

Ligands in cell-cell communication lists:
bmp2a: listed by CellChatDB; BMP signalling; secreted signaling; KEGG: mmu04350; PMID 26893264
bmp2b: listed by CellChatDB; BMP signalling; secreted signaling; KEGG: mmu04350; PMID 26893264
bmp4: listed by CellChatDB; BMP signalling; secreted signaling; KEGG: mmu04350; PMID 26893264
bmp5: listed by CellChatDB; BMP signalling; secreted signaling; KEGG: mmu04350; PMID 26893264
bmp6: listed by CellChatDB; BMP signalling; secreted signaling; KEGG: mmu04350; PMID 26893264
gdf5: listed by CellChatDB; BMP signalling; secreted signaling; KEGG: mmu04350; PMID 26893264
gdf7: listed by CellChatDB; BMP signalling; secreted signaling; KEGG: mmu04350; PMID 26893264